A KEGG organism pathway
Organism: Qipengyuania algicola (Prokaryotes > Bacteria > Alphaproteobacteria > Qipengyuania)
Genes are placed on KEGG's reference pathway by orthology. The organism may not use every step.
Only part of this genome's gene assignments is listed here.

Genes
- rplK (ACFCW2_03260): large subunit ribosomal protein L11 [K02867]
- rplN (ACFCW2_10500): large subunit ribosomal protein L14 [K02874]
- rplP (ACFCW2_10485): large subunit ribosomal protein L16 [K02878]
- rplR (ACFCW2_10530): large subunit ribosomal protein L18 [K02881]
- rplX (ACFCW2_10505): large subunit ribosomal protein L24 [K02895]
- rpmB (ACFCW2_05055): large subunit ribosomal protein L28 [K02902]
- rpmE (ACFCW2_00345): large subunit ribosomal protein L31 [K02909]
- rpmG (ACFCW2_04340): large subunit ribosomal protein L33 [K02913]
- rpmH (ACFCW2_07760): 50S ribosomal protein L34 [K02914]
- ykgO (ACFCW2_07720): large subunit ribosomal protein L36 [K02919]
- rpsA (ACFCW2_11070): small subunit ribosomal protein S1 [K02945]
- rpsL (ACFCW2_10425): small subunit ribosomal protein S12 [K02950]
- rpsN (ACFCW2_10515): small subunit ribosomal protein S14 [K02954]
- rpsS (ACFCW2_10470): small subunit ribosomal protein S19 [K02965]
- rpsG (ACFCW2_10430): small subunit ribosomal protein S7 [K02992]
- rpsH (ACFCW2_10520): small subunit ribosomal protein S8 [K02994]

Name of this pathway: Ribosome - Qipengyuania algicola
KEGG pathway qid03010
Class: Genetic Information Processing > Translation
